MAP2K1: predicted functional interactions
Reactome functional interaction network. Organism: Homo sapiens.

MAP2K1 has a predicted functional interaction (classifier score) with AURKA (0.89), BLM (0.89), BRAP (0.91), CAND1 (0.88), CCNB1 (0.88), CDK2 (0.91), CDK3 (0.88), CDK9 (0.90), CFLAR (0.92), CTNNA1 (0.88), DDX3X (0.93), ELAVL1 (0.93), HDAC1 (0.90), HDAC2 (0.96), HMGB1 (0.91), HNRNPD (0.92), HNRNPK (0.88), HSP90AA1 (0.91), HSP90AB1 (0.90), HSPA1A (0.89), HSPA1B (0.93), HSPA8 (0.93), ING5 (0.89), KSR2 (0.91), MAP3K4 (0.92), MAPK11 (0.88), MAPK8 (0.96), MAPK8IP3 (0.91), MOB2 (0.89), PCNA (0.89), PIN1 (0.91), PRDX6 (0.88), PTPRJ (0.92), PXN (0.92), RAPGEF3 (0.88), RHOA (0.94), RHOB (0.92), RHOD (0.92), RHOF (0.92), STK11 (0.89), TARDBP (0.88), WNK1 (0.89).